MapMan bin: Cytoskeleton organisation > microfilament network > actin polymerisation > profilin actin nucleation protein
Species: Manihot esculenta
Database: MapMan bin assignment (MapMan store resource 540)
Identifier: 20.2.2.3
Parent bin: Cytoskeleton organisation > microfilament network > actin polymerisation

Genes assigned to this bin (7):
LOC110603416, LOC110604124, LOC110604185, LOC110610349, LOC110611183, LOC110613146, LOC110626068
